Protein biosynthesis > ribosome biogenesis > large ribosomal subunit (LSU) > LSU proteome > component RPL15
Aquilegia oxysepala, MapMan bin assignment (PLAZA 5.0)

Identifier: 17.1.2.1.16
Parent bin: Protein biosynthesis > ribosome biogenesis > large ribosomal subunit (LSU) > LSU proteome

Genes assigned to this bin (2):
- Aqoxy1G02685
- Aqoxy5G03841
